One subsystem of AGORA2 Proteus vulgaris FDAARGOS 366, a genome-scale metabolic model of Proteus vulgaris FDAARGOS 366, version 2.01: 11 reactions and 5 genes.
Reactions are grouped by the subsystem they have in other AGORA2 strains.

reaction | equation | compartment | EC | gene rule | PMID
Cobinamide adenyltransferase | ATP + Cobinamide + H+ ⇌ Adenosyl cobinamide + triphosphate(5-) | cytoplasm | 2.5.1.17 | Proteus_vulgaris_FDAARGOS_366__.RAST.CDS.2639 | -
Adenosyl cobinamide kinase | Adenosyl cobinamide + ATP → Adenosyl cobinamide phosphate + ADP + H+ | cytoplasm | 2.7.1.156 | - | -
Adenosyl cobinamide phosphate guanyltransferase | Adenosyl cobinamide phosphate + GTP + H+ → Adenosine-GDP-cobinamide + Diphosphate | cytoplasm | 2.7.1.156 | - | -
Adenosylcobalamin 5-phosphate synthase | Adenosine-GDP-cobinamide + N1-(alpha-D-ribosyl)-5,6-dimethylbenzimidazole → Adenosylcobalamin + GMP + H+ | cytoplasm | 3.1.3.73 | - | -
Oxygen Independent coproporphyrinogen-III oxidase | 2 S-Adenosyl-L-methionine + Coproporphyrinogen III → 2 CO2 + 2 5-Deoxyadenosine + 2 L-methionine + Protoporphyrinogen IX | cytoplasm | 1.3.99.22 | Proteus_vulgaris_FDAARGOS_366__.RAST.CDS.1021 | -
protoporphyrinogen oxidase (anaerobic) | 3 Fumarate + Protoporphyrinogen IX → Protoporphyrin + 3 Succinate | cytoplasm | 1.3.3.4 | Proteus_vulgaris_FDAARGOS_366__.RAST.CDS.423 | -
cob(I)yrinic acid a,c-diamide adenosyltransferase | ATP + Cob(I)yrinate a,c diamide + H+ → Adenosyl cobyrinate diamide + triphosphate(5-) | cytoplasm | 2.5.1.17 | Proteus_vulgaris_FDAARGOS_366__.RAST.CDS.2639 | -
alpha-ribazole 5-phosphate phosphatase | N1-(5-Phospho-alpha-D-ribosyl)-5,6-dimethylbenzimidazole + H2O → phosphate + N1-(alpha-D-ribosyl)-5,6-dimethylbenzimidazole | cytoplasm | 3.1.3.- | - | -
sirohydrochlorin ferrochelatase | Fe2+ + sirohydrochlorin → 3 H+ + Siroheme | cytoplasm | 2.1.1.107, 1.3.1.76, 4.99.1.4 | Proteus_vulgaris_FDAARGOS_366__.RAST.CDS.1534 or Proteus_vulgaris_FDAARGOS_366__.RAST.CDS.2293 | -
S adenosyl L methionine uroporphyrinogen III C methyltransferase | S-Adenosyl-L-methionine + Uroporphyrinogen III ⇌ S-Adenosyl-L-homocysteine + H+ + Precorrin 1 | cytoplasm | - | Proteus_vulgaris_FDAARGOS_366__.RAST.CDS.1534 or Proteus_vulgaris_FDAARGOS_366__.RAST.CDS.2293 | -
S adenosyl L methionine precorrin 1 C methyltransferase | S-Adenosyl-L-methionine + Precorrin 1 ⇌ S-Adenosyl-L-homocysteine + dihydrosirohydrochlorin | cytoplasm | - | Proteus_vulgaris_FDAARGOS_366__.RAST.CDS.1534 or Proteus_vulgaris_FDAARGOS_366__.RAST.CDS.2293 | -

Subsystem: Vitamin B12 metabolism